Phenylacetate degradation in Rhizobium favelukesii

Class: Aromatic compound metabolism. Proteins placed by automatic annotation (unreviewed entries).

Member: phenylacetate--CoA ligase (EC 6.2.1.30). Genes: paaK (LPU83_pLPU83d_0246, W6RKG1)
  2-phenylacetate + ATP + CoA = phenylacetyl-CoA + AMP + diphosphate [RHEA:20956]
